MapMan bin: Chromatin organisation > nucleosome remodeling > INO80 chromatin remodeling complex > component IES2
Species: Durio zibethinus
Database: MapMan bin assignment (PLAZA 5.0)
Identifier: 12.4.3.5
Parent bin: Chromatin organisation > nucleosome remodeling > INO80 chromatin remodeling complex

Genes assigned to this bin (6):
Duzib052G0070, Duzib133G1523, Duzib138G1716, Duzib151G0983, Duzib177G1143, Duzib212G0481
